Carbohydrate-active enzymes of one genome, by CAZy family (locus or protein name [GenBank protein]).
Glycoside Hydrolases (GH) in 55 proteins; GlycosylTransferases (GT) in 30 proteins; Polysaccharide Lyases (PL) in 1 proteins; Carbohydrate Esterases (CE) in 1 proteins; Auxiliary Activitys (AA) in 2 proteins; Carbohydrate-Binding Modules (CBM) in 13 proteins

GH1
  ACF3D6_08615 (LacG) [XIJ32462.1]
  ACF3D6_04710 [XIJ34092.1]
  ACF3D6_05295 [XIJ34203.1]
  ACF3D6_03060 [XIJ33795.1]
  ACF3D6_10520 [XIJ32812.1]
  ACF3D6_11200 [XIJ32940.1]
  ACF3D6_09040 [XIJ32542.1]
  ACF3D6_07335 [XIJ32232.1]
  ACF3D6_07090 [XIJ32187.1]
  ACF3D6_11690 [XIJ34480.1]
  ACF3D6_12415 [XIJ33145.1]
  ACF3D6_08645 [XIJ32468.1]
  ACF3D6_02990 [XIJ33782.1]
GH2
  ACF3D6_07400 [XIJ32244.1]
GH3
  ACF3D6_07350 [XIJ32235.1]
GH4
  ACF3D6_09045 [XIJ32543.1]
GH13
  ACF3D6_11420 [XIJ32981.1]
  ACF3D6_06550 [XIJ32087.1]
  ACF3D6_01515 (TreC) [XIJ33506.1]
GH18+CBM12
  ACF3D6_10275 [XIJ32765.1]
  ACF3D6_04160 [XIJ34004.1]
GH20
  ACF3D6_07720 [XIJ32307.1]
  ACF3D6_05265 [XIJ34198.1]
GH23
  ACF3D6_04870 [XIJ34123.1]
  ACF3D6_12610 [XIJ33181.1]
GH25
  ACF3D6_04005 [XIJ33976.1]
GH29
  ACF3D6_05255 [XIJ34196.1]
  ACF3D6_07725 [XIJ32308.1]
  ACF3D6_02260 [XIJ33647.1]
  ACF3D6_05275 [XIJ34200.1]
GH32
  ACF3D6_05000 [XIJ34146.1]
GH35
  ACF3D6_02885 [XIJ33762.1]
GH36
  ACF3D6_07405 [XIJ32245.1]
GH38
  ACF3D6_11155 [XIJ32932.1]
GH65
  ACF3D6_01365 [XIJ33476.1]
GH73
  ACF3D6_13240 [XIJ34578.1]
  ACF3D6_13220 [XIJ34546.1]
  ACF3D6_12990 [XIJ34499.1]
  ACF3D6_01490 [XIJ33501.1]
  ACF3D6_05510 [XIJ34244.1]
  ACF3D6_02565 [XIJ33705.1]
GH73+CBM50
  ACF3D6_06110 [XIJ34358.1]
GH73+CBM50+CBM50+CBM50+CBM50+CBM50+CBM50
  ACF3D6_11750 [XIJ33043.1]
GH78
  ACF3D6_01755 [XIJ33551.1]
  ACF3D6_01735 [XIJ33547.1]
GH85+CBM32
  ACF3D6_09850 [XIJ32689.1]
GH92
  ACF3D6_11170 [XIJ34477.1]
GH123
  ACF3D6_07325 [XIJ32230.1]
GH125
  ACF3D6_11160 [XIJ32933.1]
GH170
  ACF3D6_03010 [XIJ33786.1]
  ACF3D6_03210 [XIJ33825.1]
  ACF3D6_07105 [XIJ32190.1]
  ACF3D6_06035 [XIJ34343.1]
GHnc
  ACF3D6_08230 [XIJ32399.1]
GT2
  ACF3D6_04035 [XIJ33982.1]
  ACF3D6_07885 [XIJ32339.1]
  ACF3D6_03925 [XIJ33961.1]
  ACF3D6_08045 [XIJ32369.1]
  ACF3D6_02690 [XIJ33727.1]
  ACF3D6_03935 [XIJ33963.1]
  ACF3D6_03995 [XIJ33974.1]
  ACF3D6_04020 [XIJ33979.1]
  ACF3D6_11300 (fragment) [XIJ32958.1]
  ACF3D6_11280 [XIJ32954.1]
  ACF3D6_01045 [XIJ33416.1]
GT2+GT2
  ACF3D6_03985 [XIJ33972.1]
GT4
  ACF3D6_08920 [XIJ32520.1]
  ACF3D6_04255 [XIJ34021.1]
  ACF3D6_04250 [XIJ34020.1]
  ACF3D6_01055 [XIJ33418.1]
  ACF3D6_12860 [XIJ34526.1]
  ACF3D6_12865 [XIJ34527.1]
  ACF3D6_01035 [XIJ33414.1]
GT8
  ACF3D6_07030 [XIJ32176.1]
  ACF3D6_07025 [XIJ32175.1]
GT28
  ACF3D6_03760 (MurG) [XIJ33931.1]
GT51
  ACF3D6_09085 [XIJ32551.1]
  ACF3D6_11140 [XIJ32929.1]
  ACF3D6_06150 [XIJ34365.1]
GT119
  ACF3D6_05675 [XIJ34275.1]
  ACF3D6_06910 [XIJ32153.1]
  ACF3D6_02715 [XIJ33731.1]
  ACF3D6_04815 [XIJ34113.1]
GTnc
  ACF3D6_03930 [XIJ33962.1]
CE9
  ACF3D6_05420 (NagA) [XIJ34226.1]
AA10
  ACF3D6_10290 [XIJ32767.1]
  ACF3D6_04165 [XIJ34005.1]
CBM5
  ACF3D6_09875 [XIJ32694.1]
CBM16
  ACF3D6_07580 [XIJ32279.1]
CBM32+PL8
  ACF3D6_04210 [XIJ34013.1]
CBM34+GH13
  ACF3D6_06790 [XIJ32130.1]
CBM50
  ACF3D6_05820 [XIJ34302.1]
  ACF3D6_05390 [XIJ34221.1]
  ACF3D6_04970 [XIJ34141.1]
  ACF3D6_10770 [XIJ32861.1]

Name of this entry: Enterococcus hirae GY8.